Organism: Aeromonas cavernicola. Proteins placed by automatic annotation (unreviewed entries).

Sub-pathway: isopentenyl diphosphate from 1-deoxy-D-xylulose 5-phosphate
Step 1 of 6: 1-deoxy-D-xylulose-5-phosphate reductoisomerase (EC 1.1.1.267). Genes: dxr (CUC53_12170, A0A2H9U3D6)
  2-C-methyl-D-erythritol 4-phosphate + NADP(+) = 1-deoxy-D-xylulose 5-phosphate + NADPH + H(+) [RHEA:13717]
Step 2 of 6: 2-C-methyl-D-erythritol 4-phosphate cytidylyltransferase (EC 2.7.7.60). Genes: ispD (CUC53_06305, A0A2H9U6F2)
  2-C-methyl-D-erythritol 4-phosphate + CTP + H(+) = 4-CDP-2-C-methyl-D-erythritol + diphosphate [RHEA:13429]
Step 3 of 6: 4-(cytidine 5'-diphospho)-2-C-methyl-D-erythritol kinase (EC 2.7.1.148). Genes: ispE (CUC53_15235, A0A2H9U1R1)
  4-CDP-2-C-methyl-D-erythritol + ATP = 4-CDP-2-C-methyl-D-erythritol 2-phosphate + ADP + H(+) [RHEA:18437]
Step 4 of 6: 2-C-methyl-D-erythritol 2,4-cyclodiphosphate synthase (EC 4.6.1.12). Genes: ispF (CUC53_06310, A0A2H9U6H4)
  4-CDP-2-C-methyl-D-erythritol 2-phosphate = 2-C-methyl-D-erythritol 2,4-cyclic diphosphate + CMP [RHEA:23864]
Step 5 of 6: (E)-4-hydroxy-3-methylbut-2-enyl-diphosphate synthase (flavodoxin) (EC 1.17.7.3). Genes: ispG (CUC53_07185, A0A2H9U5V2)
  (2E)-4-hydroxy-3-methylbut-2-enyl diphosphate + oxidized [flavodoxin] + H2O + 2 H(+) = 2-C-methyl-D-erythritol 2,4-cyclic diphosphate + reduced [flavodoxin] [RHEA:43604]
Step 6 of 6: 4-hydroxy-3-methylbut-2-enyl diphosphate reductase (EC 1.17.7.4). Genes: ispH (CUC53_07475, A0A2H9U607)
  dimethylallyl diphosphate + 2 oxidized [2Fe-2S]-[ferredoxin] + H2O = (2E)-4-hydroxy-3-methylbut-2-enyl diphosphate + 2 reduced [2Fe-2S]-[ferredoxin] + 2 H(+) [RHEA:24825]
  isopentenyl diphosphate + 2 oxidized [2Fe-2S]-[ferredoxin] + H2O = (2E)-4-hydroxy-3-methylbut-2-enyl diphosphate + 2 reduced [2Fe-2S]-[ferredoxin] + 2 H(+) [RHEA:24488]

Pathway: isopentenyl diphosphate biosynthesis via DXP pathway (isoprenoid biosynthesis) in Aeromonas cavernicola.
